MapMan bin: Multi-process regulation > pyrophosphate homeostasis > proton-translocating pyrophosphatase (VHP1)
Species: Miscanthus sinensis
Database: MapMan bin assignment (PLAZA 5.0)
Identifier: 27.6.3
Parent bin: Multi-process regulation > pyrophosphate homeostasis

Genes assigned to this bin (12):
Misin19G063800, Misin07G529400, Misin16G060100, Misin08G065100, Misin07G066000, Misin06G137500, Misin19G206300, Misin18G076600, Misin18G206100, Misin17G065800, Misin08G314100, Misin05G148900
